Tetrahydrofolylpolyglutamate biosynthesis in Rhynchosporium graminicola

Class: Cofactor biosynthesis. Proteins placed by automatic annotation (unreviewed entries).

Member: tetrahydrofolate synthase (EC 6.3.2.17). Genes: RCO7_00211 (A0A1E1KHN9), RCO7_00047 (A0A1E1KLT0)
  (6S)-5,6,7,8-tetrahydrofolyl-(gamma-L-Glu)(n) + L-glutamate + ATP = (6S)-5,6,7,8-tetrahydrofolyl-(gamma-L-Glu)(n+1) + ADP + phosphate + H(+) [RHEA:10580]
Member: dihydrofolate synthase (EC 6.3.2.12). Genes: RCO7_04276 (A0A1E1LR88)
  7,8-dihydropteroate + L-glutamate + ATP = 7,8-dihydrofolate + ADP + phosphate + H(+) [RHEA:23584]
